Bacterial secretion system - Gordonia polyisoprenivorans
KEGG pathway gpo03070
Organism: Gordonia polyisoprenivorans (Prokaryotes > Bacteria > Actinomycetota > Gordonia)
Genes are placed on KEGG's reference pathway by orthology. The organism may not use every step.
Class: Environmental Information Processing > Membrane transport

[Genes]
secD (GPOL_c22090): protein-export membrane protein SecD [K03072]
secF (GPOL_c22100): protein-export membrane protein SecF [K03074]
GPOL_c11880: putative preprotein translocase, SecE subunit [K03073]
secG (GPOL_c22770): preprotein translocase, SecG subunit SecG [K03075]
secY (GPOL_c35410): preprotein translocase, SecY subunit SecY [K03076]
GPOL_c22080: preprotein translocase, YajC subunit [K03210]
GPOL_c50270: putative inner membrane protein [K03217]
secA (GPOL_174p00700): DEAD domain-containing protein SecA [K03070; EC 7.4.2.8]
secA (GPOL_c34920): preprotein translocase, SecA subunit SecA [K03070; EC 7.4.2.8]
ftsY (GPOL_c19810): signal recognition particle-docking protein FtsY [K03110]
ffh (GPOL_c19850): signal recognition particle protein [K03106; EC 3.6.5.4]
tatA (GPOL_c24020): Sec-independent protein translocase protein TatA [K03116]
tatB (GPOL_c17500): sec-independent protein translocase protein TatB [K03117]
tatC (GPOL_c24030): Sec-independent protein translocase protein TatC [K03118]
